Molybdopterin biosynthesis in Thiosulfatimonas sediminis aks77

Genome GCF_011398355.1 (Gammaproteobacteria); 11 of 12 orthologous groups present.

- ModA, ABC-type molybdate transport system, periplasmic component (COG0725): HRR27_RS03540 (WP_173270962.1, 281 aa), HRR27_RS09720 (WP_243830902.1, 244 aa), HRR27_RS11705 (WP_173274029.1, 255 aa)
- ModB, ABC-type molybdate transport system, permease component (COG4149): HRR27_RS09715 (WP_197905403.1, 220 aa), HRR27_RS11700 (WP_173274028.1, 231 aa)
- ModC, ABC-type molybdate transport system, ATPase component (COG4148): HRR27_RS11695 (WP_173274027.1, 356 aa)
- MoaA, GTP 3',8-cyclase MoaA (COG2896; EC 4.1.99.22): HRR27_RS00775 (WP_173269383.1, 333 aa)
  GTP + AH2 + S-adenosyl-L-methionine = (8S)-3',8-cyclo-7,8-dihydroguanosine 5'-triphosphate + 5'-deoxyadenosine + L-methionine + A + H(+)
- MoaC, Molybdenum cofactor biosynthesis enzyme MoaC (COG0315; EC 4.6.1.17): HRR27_RS00800 (WP_173269393.1, 163 aa)
  (8S)-3',8-cyclo-7,8-dihydroguanosine 5'-triphosphate = cyclic pyranopterin phosphate + diphosphate
- MoaE, Molybdopterin synthase catalytic subunit MoaE (COG0314; EC 2.8.1.12): HRR27_RS00785 (WP_243830855.1, 159 aa)
  2 [molybdopterin-synthase sulfur-carrier protein]-C-terminal-Gly-aminoethanethioate + cyclic pyranopterin phosphate + H2O = molybdopterin + 2 [molybdopterin-synthase sulfur-carrier protein]-C-terminal Gly-Gly + 2 H(+)
- MoaD, Molybdopterin synthase sulfur carrier subunit MoaD (COG1977; EC 2.8.1.12): HRR27_RS00780 (WP_173269385.1, 82 aa)
  2 [molybdopterin-synthase sulfur-carrier protein]-C-terminal-Gly-aminoethanethioate + cyclic pyranopterin phosphate + H2O = molybdopterin + 2 [molybdopterin-synthase sulfur-carrier protein]-C-terminal Gly-Gly + 2 H(+)
- MobA, Molybdopterin-guanine dinucleotide biosynthesis protein A (COG0746; EC 2.7.7.77): HRR27_RS07940 (WP_173272559.1, 196 aa)
  Mo-molybdopterin + GTP + H(+) = Mo-molybdopterin guanine dinucleotide + diphosphate
- ThiF, Molybdopterin biosynthesis adenylyltransferase (COG0476; EC 2.7.7.80): HRR27_RS01845 (WP_173270040.1, 261 aa)
  [molybdopterin-synthase sulfur-carrier protein]-C-terminal Gly-Gly + ATP + H(+) = [molybdopterin-synthase sulfur-carrier protein]-C-terminal Gly-Gly-AMP + diphosphate
- MoeA, Molybdopterin Mo-transferase (COG0303; EC 2.10.1.1): HRR27_RS00790 (WP_173269387.1, 402 aa), HRR27_RS07945 (WP_243830900.1, 408 aa)
  adenylyl-molybdopterin + molybdate = Mo-molybdopterin + AMP + H(+)
- MoaB, Molybdopterin adenylyltransferase MoaB/MogA (COG0521; EC 2.7.7.75): HRR27_RS09145 (WP_173273022.1, 184 aa)
  molybdopterin + ATP + H(+) = adenylyl-molybdopterin + diphosphate
Not found in this genome: MobB (COG1763)
